Type III secretion system in Chitinibacter bivalviorum 2T18

Genome GCF_013403565.1 (Betaproteobacteria); 8 of 37 orthologous groups present.

- FlgN, Flagellar biosynthesis/type III secretory pathway chaperone FlgN (COG3418): HQ393_RS02160 (WP_179357231.1, 150 aa)
- MltE, Lytic murein transglycosylase or regulatory protein (may contain LysM/invasin domain), includes type III secretion system proteins IagB/IpgF/YsaH (COG0741): HQ393_RS07425 (WP_246308002.1, 294 aa), HQ393_RS09170 (WP_179354919.1, 206 aa), HQ393_RS10495 (WP_179355145.1, 514 aa), HQ393_RS15870 (WP_179356478.1, 652 aa)
- SctG, Type III secretion system pilotin YscW/InvH/MxiM, SctG/YbaY family (COG3126): HQ393_RS14195 (WP_179355822.1, 352 aa)
- SctL, Flagellar biosynthesis/Type III secretion system stator protein FliH/YscL/OrgB/HrpE, SctL family (COG1317): HQ393_RS07335 (WP_179358162.1, 295 aa)
- SctN, Flagellar biosynthesis/Type III secretion system ATPase FliI/YscN/InvC/EscN, SctN family (COG1157): HQ393_RS07330 (WP_308419949.1, 469 aa)
- SctQ, Flagellar biosynthesis/Type III secretion system protein FliN/YscQ/SpaO/HrcQ, SctQ family (COG1886): HQ393_RS00225 (WP_179356878.1, 142 aa)
- YlqH, Type III secretion system substrate exporter, FlhB-like (COG2257): HQ393_RS03540 (WP_179357487.1, 114 aa)
- YopM, Type III secretion system effector YopM, contains leucine-rich repeats (COG4886): HQ393_RS17490 (WP_218871243.1, 182 aa)
Not found in this genome: LcrH (COG6021), LcrQ (COG6030), SctA (COG6009), SctB (COG6010), SctD (COG6011), SctE (COG5613), SctF (COG6012), SctI (COG6013), SctJ (COG4669), SctK (COG6014), SctO (COG6015), SctP (COG6016), SctR (COG4790), SctS (COG4794), SctT (COG4791), SctU (COG4792), SctV (COG4789), SctW (COG6017), SycN (COG6023), TyeA (COG6024), YopE (COG6025), YopH (COG5599), YopP (COG6026), YopR (COG6028), YopT (COG6029), YscB (COG6020), YscE (COG6019), YscG (COG6018), YscX (COG6022)
